16bestgem Scytosiphon promiscuus MALE: nucleoside and nucleotide degradation (archaea)
Organism: Scytosiphon promiscuus
3 reactions and 15 genes.

1. uridine kinase (CYTIKIN-RXN)
   cytidine + ATP => CMP + ADP + H+  (cytosol)
   Genes: (S_promiscuus_M_contig10_860_1) or (S_promiscuus_M_contig6_16573_1) or (S_promiscuus_M_contig8_18138_1) or (S_promiscuus_M_contig3_9276_1) or (S_promiscuus_M_contig21_6147_1) or (S_promiscuus_M_contig23_6753_1) or (S_promiscuus_M_contig4_12303_1) or (S_promiscuus_M_contig13_2265_1) or (S_promiscuus_M_contig3_9276_1 and S_promiscuus_M_contig51_15245_1) or (S_promiscuus_M_contig4_12542_1) or (S_promiscuus_M_contig15_3256_1)

2. D-Ribulose 1,5-bisphosphate carboxy-lyase (dimerizing) (RIBULOSE-BISPHOSPHATE-CARBOXYLASE-RXN)
   D-ribulose-1,5-bisphosphate + CO2 + H2O => 2 3-phospho-D-glycerate + 2 H+  (cytosol)
   Genes: (S_promiscuus_M_contig4_12523_1) or (S_promiscuus_M_contig3_8869_1) or (S_promiscuus_M_contig42_13218_1)

3. Uridine:orthophosphate ribosyltransferase (URPHOS-RXN)
   phosphate + uridine <=> α-D-ribose-1-phosphate + uracil  (cytosol)
   Genes: S_promiscuus_M_contig5_14293_1

Genes: S_promiscuus_M_contig10_860_1, S_promiscuus_M_contig6_16573_1, S_promiscuus_M_contig8_18138_1, S_promiscuus_M_contig3_9276_1, S_promiscuus_M_contig21_6147_1, S_promiscuus_M_contig23_6753_1, S_promiscuus_M_contig4_12303_1, S_promiscuus_M_contig13_2265_1, S_promiscuus_M_contig51_15245_1, S_promiscuus_M_contig4_12542_1, S_promiscuus_M_contig15_3256_1, S_promiscuus_M_contig4_12523_1, S_promiscuus_M_contig3_8869_1, S_promiscuus_M_contig42_13218_1, S_promiscuus_M_contig5_14293_1